Organism: Vanilla planifolia
Source: MapMan bin assignment (PLAZA 5.0)

Genes assigned to this bin (1):
- HPP92_006757

MapMan bin: Chromatin organisation > post-translational histone modification > histone deacetylation > HD1 histone deacetylase family > class-I histone deacetylase activities > HDA9-PWR deacetylation complex > component PWR
Identifier: 12.3.2.1.1.1.2
Parent bin: Chromatin organisation > post-translational histone modification > histone deacetylation > HD1 histone deacetylase family > class-I histone deacetylase activities > HDA9-PWR deacetylation complex
